Organism: Aspergillus flavus NRRL3357. Proteins placed by automatic annotation (unreviewed entries).

Sub-pathway: isopentenyl diphosphate from 1-deoxy-D-xylulose 5-phosphate
Step 4 of 6: 2-C-methyl-D-erythritol 2,4-cyclodiphosphate synthase (EC 4.6.1.12). Genes: F9C07_2259994 (A0A7U2MJN7)
  4-CDP-2-C-methyl-D-erythritol 2-phosphate = 2-C-methyl-D-erythritol 2,4-cyclic diphosphate + CMP [RHEA:23864]

Pathway: isopentenyl diphosphate biosynthesis via DXP pathway (isoprenoid biosynthesis) in Aspergillus flavus NRRL3357.
